Organism: Mycolicibacterium phlei DSM 43239 = CCUG 21000. Proteins placed by automatic annotation (unreviewed entries).

Member: 3-hydroxyacyl-CoA dehydrogenase (EC 1.1.1.35). Genes: MPHL21000_19565 (A0A5N5UYZ4)
  a (3S)-3-hydroxyacyl-CoA + NAD(+) = a 3-oxoacyl-CoA + NADH + H(+) [RHEA:22432]
Other members. Genes: MPHL21000_08380 (A0A5N5V5L4)

Pathway: fatty acid beta-oxidation (lipid metabolism) in Mycolicibacterium phlei DSM 43239 = CCUG 21000.
